Cell cycle organisation > organellar DNA replication > RNA primer removal
Aquilegia oxysepala, MapMan bin assignment (PLAZA 5.0)

Identifier: 13.5.6
Parent bin: Cell cycle organisation > organellar DNA replication
Child terms with annotated genes: Cell cycle organisation > organellar DNA replication > RNA primer removal > plastidial RNA exonuclease (1); Cell cycle organisation > organellar DNA replication > RNA primer removal > mitochondrial RNA exonuclease (1)

Cell cycle organisation > organellar DNA replication > RNA primer removal > plastidial RNA exonuclease (1):
Aqoxy5G02601

Cell cycle organisation > organellar DNA replication > RNA primer removal > mitochondrial RNA exonuclease (1):
Aqoxy1G02291
